EMBL GEMs Desulfovibrio aminophilus DSM 12254: genome-scale metabolic model of Desulfovibrio aminophilus DSM 12254
Built automatically with CarveMe from the RefSeq genome (Machado et al. 2018, PMID 30192979).

The model has 1372 reactions, 1028 metabolites and 652 genes. Metabolites by compartment: cytosol 720, periplasm 167, extracellular space 141.
The model file names no subsystems; reactions are grouped by the subsystem or pathway that their identifiers have in BiGG, VMH, KEGG or MetaCyc, so a group may be only a fragment of its pathway.

Subsystems (reactions, genes):
- Exchange and demand reactions: 143, 0
- Cell Envelope Biosynthesis: 122, 45
- Glycerophospholipid metabolism: 109, 14
- Cofactor and Prosthetic Group Biosynthesis: 107, 71
- Transport, Inner Membrane: 99, 61
- Nucleotide Salvage Pathway: 90, 54
- Transport, Outer Membrane Porin: 62, 3
- Transport: 52, 65
- Alternate Carbon Metabolism: 47, 53
- Lipopolysaccharide Biosynthesis / Recycling: 36, 25
- Inorganic Ion Transport and Metabolism: 30, 16
- Transport, extracellular: 29, 23
- Membrane Lipid Metabolism: 28, 4
- Murein Recycling: 22, 16
- Purine and Pyrimidine Biosynthesis: 22, 21
- Tyrosine, Tryptophan, and Phenylalanine Metabolism: 21, 27
- Transport, Outer Membrane: 20, 2
- Glycolysis / Gluconeogenesis: 19, 30
- Arginine and proline metabolism: 17, 19
- Valine, leucine, and isoleucine metabolism: 16, 17
- Threonine and Lysine Metabolism: 14, 12
- Amino Acid Metabolism: 12, 12
- Murein Biosynthesis: 12, 6
- Reactions with no subsystem: 12, 9
- Citric Acid Cycle: 9, 8
- Cysteine Metabolism: 9, 14
- Histidine metabolism: 9, 9
- Glycine and Serine Metabolism: 9, 8
- Methionine Metabolism: 8, 5
- Folate Metabolism: 8, 4
- Alanine and Aspartate Metabolism: 8, 13
- Energy Metabolism: 8, 12
- Amino acids and related molecules: 7, 5
- Vitamins and Cofactor Biosynthesis: 7, 7
- Pentose phosphate pathway: 7, 8
- Pyruvate metabolism: 6, 7
- Nitrogen metabolism: 6, 4
- Aromatic Compound degradation: 6, 2
- Oxidative Phosphorylation: 6, 8
- Carbohydrates and related molecules: 6, 3
- NAD Metabolism: 6, 3
- 4 hydroxyphenylacetate catabolism: 5, 2
- Nucleotide Metabolism: 5, 5
- Glutamate metabolism: 5, 10
- Nucleotides: 4, 2
- Fatty Acid Metabolism: 4, 0
- Methylglyoxal Metabolism: 4, 2
- Anaplerotic Reactions: 4, 5
- Tyrosine metabolism: 3, 1
- Riboflavin metabolism: 3, 2
- TCA cycle: 3, 3
- Pyrimidine metabolism: 3, 2
- Fatty acid activation: 3, 2
- Putative Transporters: 3, 1
- Glycine, serine, alanine, and threonine metabolism: 3, 3
- Purine synthesis: 2, 1
- Tryptophan metabolism: 2, 2
- Folate biosynthesis: 2, 1
- Polyprenyl Metabolism: 2, 1
- Fructose and mannose metabolism: 2, 3
- Glyoxylate Metabolism: 2, 1
- Glyoxylate and dicarboxylate metabolism: 2, 1
- Sugar Metabolism: 2, 0
- Biomass and maintenance functions: 2, 3
- Sulfur metabolism: 2, 2
- Aminosugars metabolism: 1, 0
- Carbohydrate Metabolism: 1, 1
- Vitamins & Cofactor Biosynthesis: 1, 1
- Propanoate metabolism: 1, 1
- Alternate Carbon, Butanediol Metabolism: 1, 0
- Pyruvate Met: 1, 1
- Thiamine metabolism: 1, 1
- IMP Biosynthesis: 1, 1
- Redox Metabolism: 1, 1
- Ubiquinone Biosynthesis: 1, 1
- beta-Alanine metabolism: 1, 0
- Alternate Carbon and Nitrogen source, Amines and Polyamines Metabolism: 1, 1
- Secondary transporters: 1, 0
- Glycerolipid metabolism: 1, 0
- Fatty Acid Degradation: 1, 2
- Methane metabolism: 1, 2
- Wood Ljungadhl Pathway: 1, 2
- Glycine, serine and threonine metabolism: 1, 0
- One carbon pool by folate: 1, 1
- Calvin cycle/Pentose phosphate pathway: 1, 1
- Butanoate metabolism: 1, 1
- Central Metabolism: 1, 2
- Channel-type facilitator: 1, 1
- Starch and sucrose metabolism: 1, 1
- Inositol phosphate metabolism: 1, 0
- Nitrite metabolism: 1, 1
- Valine, leucine and isoleucine degradation: 1, 0
- Aromatic Acid Breakdown: 1, 0
- Oxidoreduction of electron transfer metabolites: 1, 0
- SUCC transport: 1, 1
- Phosphate and sulfur: 1, 1
- Lipopolysaccharide biosynthesis: 1, 1
- Cofactor and Prosthetic Group Metabolism: 1, 3
- ATP-driven transport: 1, 10

Biomass reaction Biomass reaction: 0.000215957 10-Formyltetrahydrofolate + 0.497466 L-Alanine + 0.000215957 S-Adenosyl-L-methionine + 0.286451 L-Arginine + 0.233442 L-Asparagine + 0.233442 L-Aspartate + 52.4155 ATP + 0.00504062 Calcium + 0.00504062 Chloride + 0.000557809 Coenzyme A + 9.68419e-05 Co2+ + 0.129292 CTP + 0.000686609 Cu2+ + 0.0886878 L-Cysteine + 0.0253397 DATP + 0.0261638 DCTP + 0.0261638 DGTP + 0.0253397 DTTP + 0.000215957 Flavin adenine dinucleotide oxidized + 0.00650293 Fe2+ + 0.00756142 Fe3+ + 0.254849 L-Glutamine + 0.254849 L-Glutamate + 0.59329 Glycine + 0.208303 GTP + 47.0666 H2O + 0.0917461 L-Histidine + 0.281354 L-Isoleucine + 0.189029 Potassium + 0.436303 L-Leucine + 0.332324 L-Lysine + 0.148832 L-Methionine + 0.00840103 Magnesium + 0.000215957 5,10-Methylenetetrahydrofolate + 0.000669178 Mn2+ + 9.68419e-05 Menaquinol 8 + 0.00177318 Nicotinamide adenine dinucleotide + 0.000432883 Nicotinamide adenine dinucleotide phosphate + 0.179414 L-Phenylalanine + 0.214074 L-Proline + 0.000215957 Pyridoxal 5'-phosphate + 0.000215957 Riboflavin + 0.208977 L-Serine + 0.004201 Sulfate + 0.000215957 5,6,7,8-Tetrahydrofolate + 0.000215957 Thiamine diphosphate + 0.245675 L-Threonine + 0.0550478 L-Tryptophan + 0.133541 L-Tyrosine + 0.0968419 Undecaprenyl-diphospho-N-acetylmuramoyl-(N-acetylglucosamine)-L-ala-D-glu-meso-2,6-diaminopimeloyl-D-ala-D-ala + 0.139553 UTP + 0.409798 L-Valine + 0.000330231 Zinc => 52.2462 ADP + 52.2462 H+ + 52.242 Phosphate + 0.749462 Diphosphate